# K4AT98
Organism: Solanum lycopersicum

Receptors in cell-cell communication lists:
- LeSDH: listed by PlantPhoneDB; from orthologs